One subsystem of Gut microbiome atlas model msp_1087, a genome-scale metabolic model of unclassified Mailhella (metagenomic species pangenome msp_1087): 3 reactions.
The model file names no subsystems; reactions are grouped by the subsystem or pathway that their identifiers have in BiGG, VMH, KEGG or MetaCyc, so a group may be only a fragment of its pathway.

reaction | equation | compartment | EC | gene rule | PMID
Acrylonitrile aminohydrolase | 2 H2O + Vinyl cyanide <-> NH3 + Acrylate | cytosol | 3.5.5.7 | - | -
AMID5 | H2O + Acrylamide -> NH3 + Acrylate | cytosol | 3.5.1.4 | - | -
phenylacetonitrile aminohydrolase | NH3 + PACT -> 2 H2O + H+ + Benzyl cyanide | cytosol | 3.5.5.1 | - | -

Subsystem: Styrene degradation